Organism: Halobacillus litoralis. Proteins placed by automatic annotation (unreviewed entries).

Other members. Genes: efp (HLI_19400, A0A410MHR0), efp (GLV98_00790, A0A845DZU7)

Pathway: polypeptide chain elongation (protein biosynthesis) in Halobacillus litoralis.
